Benzoate degradation - Streptococcus toyakuensis
KEGG pathway stoy00362
Organism: Streptococcus toyakuensis (Prokaryotes > Bacteria > Bacilli > Streptococcus)
Derived from the reference map by orthology, which does not show that the pathway is active here.
Class: Metabolism > Xenobiotics biodegradation and metabolism

Reactions
* 2-Hydroxymuconate <=> gamma-Oxalocrotonate (R03966, EC 5.3.2.6). Catalysed by 4-oxalocrotonate tautomerase: xylH (STYK_10440).
